Monobactam biosynthesis - Limibacterium fermenti
KEGG pathway lfg00261
Organism: Limibacterium fermenti (Prokaryotes > Bacteria > Bacteroidota > Limibacterium)
Genes are placed on KEGG's reference pathway by orthology. The organism may not use every step.
Only part of this genome's gene assignments is listed here.
Class: Metabolism > Biosynthesis of other secondary metabolites

Reactions
- L-Aspartate => 4-Phospho-L-aspartate. ATP + L-Aspartate <=> ADP + 4-Phospho-L-aspartate (R00480, EC 2.7.2.4). Catalysed by bifunctional aspartokinase / homoserine dehydrogenase 1: thrA (ABNK31_16890).
- Pyruvate + L-Aspartate 4-semialdehyde => (2S,4S)-4-Hydroxy-2,3,4,5-tetrahydrodipicolinate. L-Aspartate 4-semialdehyde + Pyruvate <=> (2S,4S)-4-Hydroxy-2,3,4,5-tetrahydrodipicolinate + H2O (R10147, EC 4.3.3.7). Catalysed by 4-hydroxy-tetrahydrodipicolinate synthase: dapA (ABNK31_15940).
- (2S,4S)-4-Hydroxy-2,3,4,5-tetrahydrodipicolinate => 2,3,4,5-Tetrahydrodipicolinate. 2,3,4,5-Tetrahydrodipicolinate + NAD+ + H2O <=> (2S,4S)-4-Hydroxy-2,3,4,5-tetrahydrodipicolinate + NADH + H+ (R04198, EC 1.17.1.8). Catalysed by 4-hydroxy-tetrahydrodipicolinate reductase: dapB (ABNK31_15255).
- (2S,4S)-4-Hydroxy-2,3,4,5-tetrahydrodipicolinate => 2,3,4,5-Tetrahydrodipicolinate. 2,3,4,5-Tetrahydrodipicolinate + NADP+ + H2O <=> (2S,4S)-4-Hydroxy-2,3,4,5-tetrahydrodipicolinate + NADPH + H+ (R04199, EC 1.17.1.8). Catalysed by 4-hydroxy-tetrahydrodipicolinate reductase: dapB.
